Reactions without an EC number in the metabolic network bigg_iJO1366 of Escherichia coli (strain K12) (part 3 of 3)

- Adentylate kinase (ITP) (ADK4): ITP + AMP <=> IDP + ADP [cytoplasm]. Genes: adk
- Diacetylchitobiose-6-phosphate hydrolase (DC6PH): diacetylchitobiose-6'-phosphate + H2O => N-acetyl-D-glucosamine + N-acetyl-beta-D-glucosamine 6-phosphate [cytoplasm]. Genes: chbF
- N-Acetyl-D-glucosamine(anhydrous)N-Acetylmuramyl beta -1,4-N-acetylglucosaminidase (AGMH): N-Acetyl-D-glucosamine(anhydrous)N-Acetylmuramic acid + H2O => N-acetyl-D-glucosamine + 1,6-anhydrous-N-Acetylmuramate [cytoplasm]. Genes: nagZ
- Aerobactin reductase (ARBTNR3): 2 Aerobactin + 4a,5-dihydroriboflavin => 2 aerobactin + 2 Fe(2+) + riboflavin [cytoplasm]
- Aerobactin Fe-loading reaction (spontaneous) (ARBTNexs): aerobactin + Fe(3+) => Aerobactin [extracellular region]. Genes: s0001
- D-Carnitine-CoA Ligase (CRNDCAL2): D-Carnitine + CoA + ATP => ADP + (S)-carnitinyl-CoA + phosphate [cytoplasm]. Genes: caiC
- Fructoselysine phosphate deglycase (FRULYSDG): Fructoselysine Phosphate + H2O <=> D-glucose 6-phosphate + L-lysine + H(+) [cytoplasm]. Genes: frlB
- Quinol monooxygenase (Ubiquinol-8) (QMO2): ubiquinol-8 + 2 O2 => 2 superoxide + ubiquinone-8 + 2 H(+) [cytoplasm]. Genes: ygiN
- 4,5-dihydroxy-2,3-pentanedione cyclization (spontaneous) (DHPTDCs2): (S)-4,5-dihydroxypentane-2,3-dione => (2R,4S)-2-methyl-2,4-dihydroxydihydrofuran-3-one [cytoplasm]. Genes: s0001
- Tetrapeptide L,D-carboxypeptidase (periplasm) (4PCPpp): H(+) + L-alanine-D-glutamate-meso-2,6-diaminoheptanedioate-D-alanine + H2O => D-alanine + L-alanyl-gamma-D-glutamyl-meso-2,6-diaminoheptanedioate [periplasmic space]
- Tetrapeptide L,D-carboxypeptidase (4PCP): H(+) + L-alanine-D-glutamate-meso-2,6-diaminoheptanedioate-D-alanine + H2O => D-alanine + L-alanyl-gamma-D-glutamyl-meso-2,6-diaminoheptanedioate [cytoplasm]. Genes: ldcA
- N-Acetyl-D-glucosamine(anhydrous)N-Acetylmuramyl-tripeptide amidase (periplasm) (AGM3PApp): H(+) + N-Acetyl-D-glucosamine(anhydrous)N-Acetylmuramyl-tripeptide + H2O => L-alanyl-gamma-D-glutamyl-meso-2,6-diaminoheptanedioate + N-Acetyl-D-glucosamine(anhydrous)N-Acetylmuramic acid [periplasmic space]. Genes: amiA or amiB or amiC
- N-Acetyl-D-glucosamine(anhydrous)N-Acetylmuramyl-tripeptide amidase (AGM3PA): H(+) + N-Acetyl-D-glucosamine(anhydrous)N-Acetylmuramyl-tripeptide + H2O => L-alanyl-gamma-D-glutamyl-meso-2,6-diaminoheptanedioate + N-Acetyl-D-glucosamine(anhydrous)N-Acetylmuramic acid [cytoplasm]. Genes: ampD
- O16 antigen polymerase (periplasm) (O16AP1pp): 2 O16 antigen undecaprenyl diphosphate + 2 H(+) => undecaprenyl diphosphate + (O16 antigen)x2 undecaprenyl diphosphate [periplasmic space]. Genes: wbbH and wzzB
- O16 antigen polymerase (periplasm) (O16AP2pp): (O16 antigen)x2 undecaprenyl diphosphate + O16 antigen undecaprenyl diphosphate + 2 H(+) => undecaprenyl diphosphate + (O16 antigen)x3 undecaprenyl diphosphate [periplasmic space]. Genes: wbbH and wzzB
- O16 antigen polymerase (periplasm) (O16AP3pp): (O16 antigen)x3 undecaprenyl diphosphate + O16 antigen undecaprenyl diphosphate + 2 H(+) => (O16 antigen)x4 undecaprenyl diphosphate + undecaprenyl diphosphate [periplasmic space]. Genes: wbbH and wzzB
- O16 anitgen (x4) ligase (periplasm) (O16A4Lpp): (O16 antigen)x4 undecaprenyl diphosphate + Core oligosaccharide lipid A => undecaprenyl diphosphate + (O16 antigen)x4 core oligosaccharide lipid A [periplasmic space]. Genes: waaL
- Glycolate oxidase (GLYCTO3): MK-8 + glycolate => Menaquinol 8 + glyoxylate [cytoplasm]. Genes: glcD and glcE and glcF
- Malate dehydrogenase (menaquinone 8 as acceptor) (MDH3): (S)-malate + MK-8 => Menaquinol 8 + oxaloacetate [cytoplasm]. Genes: mqo
- (2R,4S)-2-methyl-2,3,3,4-tetrahydroxytetrahydrofuran synthesis (spontaneous) (MTHTHFSs): (2R,4S)-2-methyl-2,4-dihydroxydihydrofuran-3-one + H2O => (2R,4S)-2-methyltetrahydrofuran-2,3,3,4-tetrol [cytoplasm]. Genes: s0001
- NADH dehydrogenase (menaquinone-8 & 0 protons) (NADH10): NADH + MK-8 + H(+) => NAD(+) + Menaquinol 8 [cytoplasm]. Genes: ndh
- NADPH Quinone Reductase (Menaquinone-8) (NADPHQR3): MK-8 + NADPH + H(+) => NADP(+) + Menaquinol 8 [cytoplasm]. Genes: mdaB
- 2-Octaprenylphenol hydroxylase (OPHHX): 2 2-Octaprenylphenol + O2 => 2 2-Octaprenyl-6-hydroxyphenol [cytoplasm]. Genes: ubiB
- 2-Octaprenylphenol hydroxylase (anaerobic) (OPHHX3): NAD(+) + 2-Octaprenylphenol + 2 ATP + 3 H2O => 2 ADP + NADH + 2-Octaprenyl-6-hydroxyphenol + 3 H(+) + 2 phosphate [cytoplasm]
- Selenate reductase (SELR): Menaquinol 8 + selenate => selenite + MK-8 + H2O [cytoplasm]. Genes: ynfE and ynfF and ynfG and ynfH
- L-allo-Threonine Aldolase (THRA2): L-allo-threonine => glycine + acetaldehyde [cytoplasm]. Genes: glyA or ltaE
- Methionine oxidation (spontaneous) (METOX1s): H2O2 + L-methionine => L-methionine (S)-S-oxide + H2O [cytoplasm]. Genes: s0001
- Methionine oxidation 2 (spontaneous) (METOX2s): H2O2 + L-methionine => L-methionine (R)-S-oxide + H2O [cytoplasm]. Genes: s0001
- 2-octaprenyl-6-methoxyphenol hydroxylase (OMPHHX): 2 2-Octaprenyl-6-methoxyphenol + O2 => 2 2-Octaprenyl-6-methoxy-1,4-benzoquinol [cytoplasm]. Genes: ubiH
- 2-octaprenyl-6-methoxyphenol hydroxylase (anaerobic) (OMPHHX3): NAD(+) + 2-Octaprenyl-6-methoxyphenol + 2 ATP + 3 H2O => 2 ADP + NADH + 2-Octaprenyl-6-methoxy-1,4-benzoquinol + 3 H(+) + 2 phosphate [cytoplasm]
- Galactofuranosyltransferase (LPS O16 antigen biosynthesis) (O16GALFT): UDP-alpha-D-galactofuranose + Glucosyl-O-acetyl-rhamanosyl-N-acetylglucosamyl-undecaprenyl diphosphate => UDP + Galactofuranosyl-glucosyl-O-acetyl-rhamanosyl-N-acetylglucosamyl-undecaprenyl diphosphate + H(+) [cytoplasm]. Genes: wbbI
- (L-seryl)adenylate synthase (SERASr): diphosphate + L-seryl-5'-AMP <=> ATP + L-serine [cytoplasm]. Genes: entF
- Trimethylamine N-oxide reductase (menaquinol 8) (TMAOR1): Menaquinol 8 + H(+) + trimethylamine N-oxide => trimethylamine + MK-8 + H2O [cytoplasm]. Genes: (dmsA and dmsB and dmsC) or (ynfE and ynfF and ynfG and ynfH)
- Phospho-L-tyrosine phosphatase (periplasmic) (TYRPpp): 4-O-phospho-L-tyrosine + H2O => L-tyrosine + phosphate [periplasmic space]. Genes: aphA
- Glucosyltransferase I (LPS O16 antigen biosynthesis) (O16GLCT1): UDP-alpha-D-glucose + O-acetyl-rhamanosyl-N-acetylglucosamyl-undecaprenyl diphosphate => UDP + Glucosyl-O-acetyl-rhamanosyl-N-acetylglucosamyl-undecaprenyl diphosphate + H(+) [cytoplasm]. Genes: wbbK
- Glucosyltransferase II (LPS O16 antigen biosynthesis) (O16GLCT2): UDP-alpha-D-glucose + Galactofuranosyl-glucosyl-O-acetyl-rhamanosyl-N-acetylglucosamyl-undecaprenyl diphosphate => UDP + O16 antigen undecaprenyl diphosphate + H(+) [cytoplasm]
- Enterochelin synthase (ENTCS): 3 L-seryl-5'-AMP + 3 2,3-dihydroxybenzoyl-5'-AMP => 6 AMP + enterobactin [cytoplasm]. Genes: entD
- Maltodextrin glucosidase (maltotetraose) (MLTG2): alpha-maltotetraose + H2O => D-glucose + alpha-maltotriose [cytoplasm]. Genes: malZ
- Rhamanosyl-N-acetylglucosamyl-undecaprenyl diphosphate O-acetyltransferase (LPS O16 antigen biosynthesis) (O16AT): acetyl-CoA + Rhamanosyl-N-acetylglucosamyl-undecaprenyl diphosphate => CoA + O-acetyl-rhamanosyl-N-acetylglucosamyl-undecaprenyl diphosphate [cytoplasm]. Genes: wbbJ
- Molybdopterin cytidine dinucleotide synthase (MOCDS): CTP + Mo-molybdopterin => diphosphate + Mo-molybdopterin cytosine dinucleotide [cytoplasm]. Genes: mocA
- L-alanyl-gamma-D-glutamyl-meso-diaminopimelate hydrolase (LADGMDH): L-alanyl-gamma-D-glutamyl-meso-2,6-diaminoheptanedioate + H2O => H(+) + L-alanyl-D-glutamate + meso-2,6-diaminopimelate [cytoplasm]. Genes: mpaA
- Quinol monooxygenase (menaquinol 8) (QMO3): Menaquinol 8 + 2 O2 => 2 superoxide + MK-8 + 2 H(+) [cytoplasm]. Genes: ygiN
- FMNH2-dependent monooxygenase (ethanesulfonate) (FDMO3): FMNH2 + H(+) + ethane-1-sulfonate + O2 => FMN + sulfite + acetaldehyde + H2O [cytoplasm]. Genes: ssuD
- FMNH2-dependent monooxygenase (sulfoacetate) (FDMO6): FMNH2 + sulfoacetate + H(+) + O2 => FMN + glyoxylate + sulfite + H2O [cytoplasm]. Genes: ssuD
- 2-dehydro-L-gulonate reductase (NADH) (2DGULRx): 2-Dehydro-L-gulonate + NADH => L-idonate + NAD(+) [cytoplasm]. Genes: ghrB
- 2-dehydro-L-gulonate reductase (NADPH) (2DGULRy): 2-Dehydro-L-gulonate + NADPH => L-idonate + NADP(+) [cytoplasm]. Genes: ghrB
- Aldose reductase (acetol) (ALR4x): NADH + hydroxyacetone => (R)-Propane-1,2-diol + NAD(+) [cytoplasm]. Genes: gldA
- L-aspartate oxidase (ASPO3): L-aspartate + ubiquinone-8 => ubiquinol-8 + Iminoaspartate + H(+) [cytoplasm]. Genes: nadB
- L-aspartate oxidase (ASPO4): L-aspartate + MK-8 => Menaquinol 8 + Iminoaspartate + H(+) [cytoplasm]. Genes: nadB
- Dihydroorotic acid (menaquinone-8) (DHORD5): (S)-dihydroorotate + MK-8 => Menaquinol 8 + orotate [cytoplasm]. Genes: pyrD
- Dimethyl sulfoxide reductase (Menaquinol 8) (DMSOR1): Menaquinol 8 + dimethyl sulfoxide => MK-8 + dimethyl sulfide + H2O [cytoplasm]. Genes: (dmsA and dmsB and dmsC) or (ynfE and ynfF and ynfG and ynfH)
- Fumarate reductase (FRD2): Menaquinol 8 + fumarate => MK-8 + succinate [cytoplasm]. Genes: frdA and frdB and frdC and frdD
- Glycerol-3-phosphate dehydrogenase (menaquinone-8) (G3PD6): MK-8 + sn-glycerol 3-phosphate => Menaquinol 8 + dihydroxyacetone phosphate [cytoplasm]. Genes: glpA and glpB and glpC
- 2-acyl-glycerophospho-ethanolamine acyltransferase (n-C12:0) (2AGPEAT120): ATP + 2-dodecanoyl-sn-glycero-3-phosphoethanolamine + dodecanoate => diphosphate + AMP + 1,2-didodecanoyl-sn-glycero-3-phosphoethanolamine [cytoplasm]. Genes: aas
- 2-acyl-glycerophospho-ethanolamine acyltransferase (n-C14:0) (2AGPEAT140): ATP + tetradecanoate + PE(0:0/14:0) => diphosphate + AMP + Phosphatidylethanolamine (ditetradecanoyl, n-C14:0) [cytoplasm]. Genes: aas
- 2-acyl-glycerophospho-ethanolamine acyltransferase (n-C14:1) (2AGPEAT141): (9E)-tetradecenoic acid + 2-Acyl-sn-glycero-3-phosphoethanolamine (n-C14:1) + ATP => diphosphate + AMP + Phosphatidylethanolamine (ditetradec-7-enoyl, n-C14:1) [cytoplasm]. Genes: aas
- 2-acyl-glycerophospho-ethanolamine acyltransferase (n-C16:1) (2AGPEAT161): (9Z)-hexadecenoate + ATP + 2-Acyl-sn-glycero-3-phosphoethanolamine (n-C16:1) => diphosphate + AMP + Phosphatidylethanolamine (dihexadec-9enoyl, n-C16:1) [cytoplasm]. Genes: aas
- 2-acyl-glycerophospho-ethanolamine acyltransferase (n-C18:1) (2AGPEAT181): (9Z)-octadecenoate + ATP + 2-Acyl-sn-glycero-3-phosphoethanolamine (n-C18:1) => diphosphate + AMP + Phosphatidylethanolamine (dioctadec-11-enoyl, n-C18:1) [cytoplasm]. Genes: aas
- 2-acyl-glycerophospho-glycerol acyltransferase (n-C12:0) (2AGPGAT120): ATP + 2-Acyl-sn-glycero-3-phosphoglycerol (n-C12:0) + dodecanoate => diphosphate + AMP + dilauroyl phosphatidylglycerol [cytoplasm]. Genes: aas
- 2-acyl-glycerophospho-glycerol acyltransferase (n-C14:0) (2AGPGAT140): ATP + 2-tetradecanoyl-sn-glycero-3-phospho-(1'-sn-glycerol) + tetradecanoate => diphosphate + AMP + Phosphatidylglycerol (ditetradecanoyl, n-C14:0) [cytoplasm]. Genes: aas
- 2-acyl-glycerophospho-glycerol acyltransferase (n-C14:1) (2AGPGAT141): (9E)-tetradecenoic acid + ATP + 2-Acyl-sn-glycero-3-phosphoglycerol (n-C14:1) => diphosphate + AMP + Phosphatidylglycerol (ditetradec-7-enoyl, n-C14:1) [cytoplasm]. Genes: aas
- 2-acyl-glycerophospho-glycerol acyltransferase (n-C16:0) (2AGPGAT160): hexadecanoate + ATP + 2-hexadecanoyl-sn-glycero-3-phospho-(1'-sn-glycerol) => diphosphate + AMP + dipalmitoyl phosphatidylglycerol [cytoplasm]. Genes: aas
- 2-acyl-glycerophospho-glycerol acyltransferase (n-C16:1) (2AGPGAT161): (9Z)-hexadecenoate + ATP + 2-Acyl-sn-glycero-3-phosphoglycerol (n-C16:1) => diphosphate + AMP + Phosphatidylglycerol (dihexadec-9-enoyl, n-C16:1) [cytoplasm]. Genes: aas
- 2-acyl-glycerophospho-glycerol acyltransferase (n-C18:0) (2AGPGAT180): ATP + octadecanoate + 2-Acyl-sn-glycero-3-phosphoglycerol (n-C18:0) => diphosphate + AMP + distearoyl phosphatidylglycerol [cytoplasm]. Genes: aas
- 2-acyl-glycerophospho-glycerol acyltransferase (n-C18:1) (2AGPGAT181): (9Z)-octadecenoate + ATP + 2-Acyl-sn-glycero-3-phosphoglycerol (n-C18:1) => diphosphate + AMP + Phosphatidylglycerol (dioctadec-11-enoyl, n-C18:1) [cytoplasm]. Genes: aas
- 2-Dehydro-L-gulonate reductase to gluconate (NADH) (2DGULRGx): 2-Dehydro-L-gulonate + NADH => D-gluconate + NAD(+) [cytoplasm]. Genes: ghrB
- 2-Dehydro-L-gulonate reductase to gluconate (NADPH) (2DGULRGy): 2-Dehydro-L-gulonate + NADPH => D-gluconate + NADP(+) [cytoplasm]. Genes: ghrB
- Acyl-[acyl-carrier-protein] synthetase (n-C16:1) (AACPS4): (9Z)-hexadecenoate + ATP + acyl carrier protein => diphosphate + AMP + Cis-hexadec-9-enoyl-[acyl-carrier protein] (n-C16:1) [cytoplasm]. Genes: aas and acpP
- Acyl-[acyl-carrier-protein] synthetase (n-C18:1) (AACPS5): (9Z)-octadecenoate + ATP + acyl carrier protein => diphosphate + AMP + Cis-octadec-11-enoyl-[acyl-carrier protein] (n-C18:1) [cytoplasm]. Genes: aas and acpP
- Alpha-amylase (periplasm) (AAMYLpp): 1,4-alpha-D-glucan => alpha-maltohexaose [periplasmic space]. Genes: malS
- Alpha-amylase (AAMYL): 1,4-alpha-D-glucan => alpha-maltohexaose [cytoplasm]. Genes: amyA
- Acyl-(acyl carrier protein):phosphate acyltransferase (C12:0) (ACPPAT120): Dodecanoyl-[acyl-carrier protein] + phosphate => acyl carrier protein + Dodecanoly-phosphate (n-C12:0) [cytoplasm]. Genes: acpP and plsX
- Acyl-(acyl carrier protein):phosphate acyltransferase (C14:0) (ACPPAT140): myristoyl-[acyl-carrier protein] + phosphate => acyl carrier protein + Tetradecanoyl-phosphate (n-C14:0) [cytoplasm]. Genes: acpP and plsX
- Acyl-(acyl carrier protein):phosphate acyltransferase (C14:1) (ACPPAT141): Cis-tetradec-7-enoyl-[acyl-carrier protein] (n-C14:1) + phosphate => acyl carrier protein + Tetradecanoyl-phosphate (n-C14:1) [cytoplasm]. Genes: acpP and plsX
- Acyl-(acyl carrier protein):phosphate acyltransferase (C16:0) (ACPPAT160): palmitoyl-[acyl-carrier protein] + phosphate => acyl carrier protein + Hexadecanoyl-phosphate (n-C16:0) [cytoplasm]. Genes: acpP and plsX
- Acyl-(acyl carrier protein):phosphate acyltransferase (C16:1) (ACPPAT161): Cis-hexadec-9-enoyl-[acyl-carrier protein] (n-C16:1) + phosphate => acyl carrier protein + Hexadecanoyl-phosphate (n-C16:1) [cytoplasm]. Genes: acpP and plsX
- Acyl-(acyl carrier protein):phosphate acyltransferase (C18:0) (ACPPAT180): Octadecanoyl-ACP (n-C18:0ACP) + phosphate => acyl carrier protein + Octadecanoyl-phosphate (n-C18:0) [cytoplasm]. Genes: acpP and plsX
- Acyl-(acyl carrier protein):phosphate acyltransferase (C18:1) (ACPPAT181): Cis-octadec-11-enoyl-[acyl-carrier protein] (n-C18:1) + phosphate => acyl carrier protein + Octadecanoyl-phosphate (n-C18:1) [cytoplasm]. Genes: acpP and plsX
- Apolipoprotein N-acyltransferase (phosphatidylglycerol, periplasm) (ALPATG160pp): dipalmitoyl phosphatidylglycerol + apolipoprotein => 2-hexadecanoyl-sn-glycero-3-phospho-(1'-sn-glycerol) + Lipoprotein [periplasmic space]. Genes: lnt and lpp
- Acyl-phosphate:glycerol-3-phosphate acyltransferase (C12:0) (APG3PAT120): sn-glycerol 3-phosphate + Dodecanoly-phosphate (n-C12:0) => 1-dodecanoyl-sn-glycerol 3-phosphate + phosphate [cytoplasm]. Genes: plsY
- Acyl-phosphate:glycerol-3-phosphate acyltransferase (C14:0) (APG3PAT140): sn-glycerol 3-phosphate + Tetradecanoyl-phosphate (n-C14:0) => 1-tetradecanoyl-sn-glycerol 3-phosphate + phosphate [cytoplasm]. Genes: plsY
- Acyl-phosphate:glycerol-3-phosphate acyltransferase (C14:1) (APG3PAT141): sn-glycerol 3-phosphate + Tetradecanoyl-phosphate (n-C14:1) => 1-(7Z-tetradecenoyl)-sn-glycero-3-phosphate(2-) + phosphate [cytoplasm]. Genes: plsY
- Acyl-phosphate:glycerol-3-phosphate acyltransferase (C16:0) (APG3PAT160): sn-glycerol 3-phosphate + Hexadecanoyl-phosphate (n-C16:0) => 1-hexadecanoyl-sn-glycero-3-phosphate + phosphate [cytoplasm]. Genes: plsY
- Acyl-phosphate:glycerol-3-phosphate acyltransferase (C16:1) (APG3PAT161): sn-glycerol 3-phosphate + Hexadecanoyl-phosphate (n-C16:1) => 1-hexadec-9-enoyl-sn-glycerol 3-phosphate + phosphate [cytoplasm]. Genes: plsY
- Acyl-phosphate:glycerol-3-phosphate acyltransferase (C18:0) (APG3PAT180): sn-glycerol 3-phosphate + Octadecanoyl-phosphate (n-C18:0) => 1-octadecanoyl-sn-glycero-3-phosphate + phosphate [cytoplasm]. Genes: plsY
- Acyl-phosphate:glycerol-3-phosphate acyltransferase (C18:1) (APG3PAT181): sn-glycerol 3-phosphate + Octadecanoyl-phosphate (n-C18:1) => 1-(11E-octadecenoyl)-sn-glycero-3-phosphate + phosphate [cytoplasm]. Genes: plsY
- Acylphosphatase (C12:0) (APH120): Dodecanoly-phosphate (n-C12:0) + H2O => dodecanoate + phosphate [cytoplasm]. Genes: yccX
- Acylphosphatase (C14:0) (APH140): Tetradecanoyl-phosphate (n-C14:0) + H2O => tetradecanoate + phosphate [cytoplasm]. Genes: yccX
- Acylphosphatase (C14:1) (APH141): Tetradecanoyl-phosphate (n-C14:1) + H2O => (9E)-tetradecenoic acid + phosphate [cytoplasm]. Genes: yccX
- Acylphosphatase (C16:0) (APH160): Hexadecanoyl-phosphate (n-C16:0) + H2O => hexadecanoate + phosphate [cytoplasm]. Genes: yccX
- Acylphosphatase (C16:1) (APH161): Hexadecanoyl-phosphate (n-C16:1) + H2O => (9Z)-hexadecenoate + phosphate [cytoplasm]. Genes: yccX
- Acylphosphatase (C18:0) (APH180): Octadecanoyl-phosphate (n-C18:0) + H2O => octadecanoate + phosphate [cytoplasm]. Genes: yccX
- Acylphosphatase (C18:1) (APH181): Octadecanoyl-phosphate (n-C18:1) + H2O => (9Z)-octadecenoate + phosphate [cytoplasm]. Genes: yccX
- Bis-molybdopterin guanine dinucleotide synthase (single GDP) (BMOGDS1): Bis-molybdenum cofactor + GTP => diphosphate + Bis-molybdopterin mono-guanine dinucleotide [cytoplasm]. Genes: mobA or (mobA and mobB)
- Bis-molybdopterin guanine dinucleotide synthase (BMOGDS2): GTP + Bis-molybdopterin mono-guanine dinucleotide => diphosphate + Bis-molybdopterin guanine dinucleotide [cytoplasm]. Genes: mobA or (mobA and mobB)
- Biotin sulfoxide reductase (BSORx): NADH + H(+) + biotinate sulfoxide => NAD(+) + biotin + H2O [cytoplasm]. Genes: bisC
- Biotin sulfoxide reductase (BSORy): NADPH + H(+) + biotinate sulfoxide => NADP(+) + biotin + H2O [cytoplasm]. Genes: bisC
- Biotin synthase (BTS5): (4R,5S)-dethiobiotin + [2Fe-2S](2+) + S-adenosyl-L-methionine => 5'-deoxyadenosine + biotin + [2Fe-1S] desulfurated iron-sulfur cluster + L-methionine [cytoplasm]. Genes: bioB
- Tungsten bispterin guanine dinucleotide synthase (single GDP) (BWCOGDS1): GTP + Tungsten bispterin cofactor => diphosphate + Tungsten bispterin cofactor mono-guanine dinucleotide [cytoplasm]. Genes: mobA or (mobA and mobB)
- Tungsten bispterin guanine dinucleotide synthase (BWCOGDS2): GTP + Tungsten bispterin cofactor mono-guanine dinucleotide => diphosphate + Tungsten bispterin cofactor guanine dinucleotide [cytoplasm]. Genes: mobA or (mobA and mobB)
- Cardiolipin hydrolase (periplasm, n-C12:0) (CLPNH120pp): H(+) + Cardiolipin (tetradodecanoyl, n-C12:0) + H2O => dilauroyl phosphatidylglycerol + 1,2-didodecanoyl-sn-glycerol 3-phosphate [periplasmic space]
- Cardiolipin hydrolase (periplasm, n-C14:0) (CLPNH140pp): Cardiolipin (tetratetradecanoyl, n-C14:0) + H2O => Phosphatidylglycerol (ditetradecanoyl, n-C14:0) + H(+) + dimyristoyl phosphatidic acid [periplasmic space]
- Cardiolipin hydrolase (periplasm, n-C14:1) (CLPNH141pp): Cardiolipin (tetratetradec-7-enoyl, n-C14:1) + H2O => Phosphatidylglycerol (ditetradec-7-enoyl, n-C14:1) + 1,2-ditetradec-7-enoyl-sn-glycerol 3-phosphate [periplasmic space]
- Cardiolipin hydrolase (periplasm, n-C16:1) (CLPNH161pp): Cardiolipin (tetrahexadec-9-enoyl, n-C16:1) + H2O => Phosphatidylglycerol (dihexadec-9-enoyl, n-C16:1) + 1,2-dihexadec-9-enoyl-sn-glycerol 3-phosphate [periplasmic space]
- Cardiolipin hydrolase (periplasm, n-C18:0) (CLPNH180pp): 2 H(+) + Cardiolipin (tetraoctadecanoyl, n-C18:0) + H2O => 3-(Phosphonooxy)-1,2-propanediyl dioctadecanoate + distearoyl phosphatidylglycerol [periplasmic space]
- Cardiolipin hydrolase (periplasm, n-C18:1) (CLPNH181pp): Cardiolipin (tetraoctadec-11-enoyl, n-C18:1) + H2O => Phosphatidylglycerol (dioctadec-11-enoyl, n-C18:1) + 1,2-dioctadec-11-enoyl-sn-glycerol 3-phosphate [periplasmic space]
- Cardiolipin synthase (periplasmic, n-C12:0) (CLPNS120pp): 2 dilauroyl phosphatidylglycerol <=> 2 H(+) + Cardiolipin (tetradodecanoyl, n-C12:0) + glycerol [periplasmic space]. Genes: clsA or clsB
- Cardiolipin synthase (periplasmic, n-C14:0) (CLPNS140pp): 2 Phosphatidylglycerol (ditetradecanoyl, n-C14:0) <=> Cardiolipin (tetratetradecanoyl, n-C14:0) + glycerol [periplasmic space]. Genes: clsA or clsB
- Cardiolipin synthase (periplasmic, n-C14:1) (CLPNS141pp): 2 Phosphatidylglycerol (ditetradec-7-enoyl, n-C14:1) <=> Cardiolipin (tetratetradec-7-enoyl, n-C14:1) + glycerol [periplasmic space]. Genes: clsA or clsB
- Cardiolipin synthase (periplasmic, n-C16:1) (CLPNS161pp): Cardiolipin (tetrahexadec-9-enoyl, n-C16:1) + glycerol <=> 2 Phosphatidylglycerol (dihexadec-9-enoyl, n-C16:1) [periplasmic space]. Genes: clsA or clsB
- Cardiolipin synthase (periplasmic, n-C18:0) (CLPNS180pp): 2 distearoyl phosphatidylglycerol <=> 2 H(+) + Cardiolipin (tetraoctadecanoyl, n-C18:0) + glycerol [periplasmic space]. Genes: clsA or clsB
- Cardiolipin synthase (periplasmic, n-C18:1) (CLPNS181pp): 2 Phosphatidylglycerol (dioctadec-11-enoyl, n-C18:1) <=> Cardiolipin (tetraoctadec-11-enoyl, n-C18:1) + glycerol [periplasmic space]. Genes: clsA or clsB
- Lipid A core kinase (periplasm) (COLIPAKpp): undecaprenyl diphosphate + Core oligosaccharide lipid A => Core oligosaccharide lipid A diphosphate + Undecaprenyl phosphate [periplasmic space]. Genes: lpxT
- Crotonobetaine-CoA Ligase (CTBTCAL2): CoA + Crotonobetaine + ATP => ADP + crotonobetainyl-CoA + phosphate [cytoplasm]. Genes: caiC
- Diacylglycerol kinase (n-C18:0) (DAGK180): ATP + H(+) + 1,2-dioctadecanoylglycerol => ADP + 3-(Phosphonooxy)-1,2-propanediyl dioctadecanoate [cytoplasm]. Genes: dgkA
- Dihydromonapterin reductase (DHMPTR): NADPH + Dihydromonapterin => Tetrahydromonapterin + NADP(+) [cytoplasm]. Genes: folM
- 2,5-diketo-D-gluconate reductase (NADH) (DKGLCNR2x): NADH + H(+) + 2,5-didehydro-D-gluconate => NAD(+) + 5-dehydro-D-gluconate [cytoplasm]. Genes: ghrB
- Dimethyl sulfoxide reductase (Demethylmenaquinol 8) (DMSOR2): 2-demethylmenaquinol-8 + dimethyl sulfoxide => 2-demethylmenaquinone-8 + dimethyl sulfide + H2O [cytoplasm]. Genes: dmsA and dmsB and dmsC
- DsbC:glutathione thiotransferase (DSBCGT): 2 glutathione + Protein disulfide isomerase II (oxidized) => Protein disulfide isomerase II (reduced) + glutathione disulfide [periplasmic space]. Genes: dsbC
- DsbG:glutathione thiotransferase (DSBGGT): 2 glutathione + Periplasmic disulfide isomerase/thiol-disulphide oxidase (oxidized) => Periplasmic disulfide isomerase/thiol-disulphide oxidase (reduced) + glutathione disulfide [periplasmic space]. Genes: dsbG
- D-serine dehydrogenase (DSERDHr): NADP(+) + D-serine <=> NADPH + H(+) + 2-aminomalonate semialdehyde [cytoplasm]. Genes: ydfG
- Enterobacterial common antigen polymerase (periplasm) (ECAP1pp): 2 Undecaprenyl-diphospho N-acetylglucosamine-N-acetylmannosaminuronate-N-acetamido-4,6-dideoxy-D-galactose + 2 H(+) => (enterobacterial common antigen)x2 undecaprenyl-diphosphate + undecaprenyl diphosphate [periplasmic space]. Genes: wzyE and wzzE
- Endotoxin Synthesis (palmitoleoyl ACP) (EDTXS3): alpha-Kdo-(2->4)-alpha-Kdo-(2->6)-lipid IVA (E. coli) + Cis-hexadec-9-enoyl-[acyl-carrier protein] (n-C16:1) => acyl carrier protein + KDO(2)-lipid IV(A) with palmitoleoyl [cytoplasm]. Genes: lpxP
- Endotoxin Synthesis (myristoyl transferase) (EDTXS4): myristoyl-[acyl-carrier protein] + KDO(2)-lipid IV(A) with palmitoleoyl => acyl carrier protein + Cold adapted KDO(2)-lipid (A) [cytoplasm]. Genes: lpxM
- Enterochelin Esterase (Fe containing) (ENTERES2): Fe-enterobactin + 3 H2O => Fe(3+) + 3 N-(2,3-dihydroxybenzoyl)-L-serine [cytoplasm]. Genes: fes
- D-fructose 6-phosphate phosphatase (F6PP): beta-D-fructose 6-phosphate + H2O => beta-D-fructose + phosphate [cytoplasm]. Genes: ybiV
- Fatty-acid-CoA thioesterase (tetradecenoate) (FACOAE141): a tetradecenoyl-CoA (n-C14:1CoA) + H2O => (9E)-tetradecenoic acid + CoA + H(+) [cytoplasm]. Genes: tesB
- Fe-enterobactin reduction (Fe(III)-unloading) (FEENTERR1): FADH2 + 2 Fe-enterobactin => FAD + 2 Fe(2+) + 2 enterobactin [cytoplasm]
- Fe-enterobactin reduction (Fe(III)-unloading) (FEENTERR2): FMNH2 + 2 Fe-enterobactin => FMN + 2 Fe(2+) + 2 enterobactin [cytoplasm]
- Fe-enterobactin reduction (Fe(III)-unloading) (FEENTERR3): 4a,5-dihydroriboflavin + 2 Fe-enterobactin => 2 Fe(2+) + riboflavin + 2 enterobactin [cytoplasm]
- Enterobactin Fe(III) binding (spontaneous) (FEENTERexs): Fe(3+) + enterobactin => Fe-enterobactin [extracellular region]. Genes: s0001
- Iron-sulfur cluster damage (peroxide, spontaneous) (FESD1s): 2 [4Fe-4S](2+) cluster + H2O2 => 2 Fe(3+) + 2 [3Fe-4S] damaged iron-sulfur cluster + 2 H2O [cytoplasm]. Genes: s0001
- Iron-sulfur cluster damage (nitrous oxide, spontaneous) (FESD2s): 2 nitric oxide + 2 [4Fe-4S](2+) cluster => 2 Fe(3+) + 2 [3Fe-4S] damaged iron-sulfur cluster + nitrous oxide + H2O [cytoplasm]. Genes: s0001
- Iron-sulfur cluster repair (FESR): Fe(2+) + [3Fe-4S] damaged iron-sulfur cluster => [4Fe-4S](2+) cluster [cytoplasm]. Genes: ytfE
- Flavodoxin reductase (NADPH) (FLDR2): 2 NAD(+) + NADPH => 2 NADH + NADP(+) [cytoplasm]. Genes: (fpr and fldA) or (fpr and fldB)
- Fructoselysine Kinase (FRULYSK): ATP + N(6)-(D-fructosyl)-L-lysine => ADP + Fructoselysine Phosphate [cytoplasm]. Genes: frlD
